MapMan bin: Protein translocation > endoplasmic reticulum > co-translational insertion system > SRP (signal recognition particle) complex
Species: Zostera marina
Database: MapMan bin assignment (PLAZA 5.0)
Identifier: 23.3.1.1
Parent bin: Protein translocation > endoplasmic reticulum > co-translational insertion system
Child terms with annotated genes: Protein translocation > endoplasmic reticulum > co-translational insertion system > SRP (signal recognition particle) complex > component SRP19 (1); Protein translocation > endoplasmic reticulum > co-translational insertion system > SRP (signal recognition particle) complex > component SRP72 (1); Protein translocation > endoplasmic reticulum > co-translational insertion system > SRP (signal recognition particle) complex > component SRP9 (1); Protein translocation > endoplasmic reticulum > co-translational insertion system > SRP (signal recognition particle) complex > component SRP14 (1); Protein translocation > endoplasmic reticulum > co-translational insertion system > SRP (signal recognition particle) complex > component SRP54 (1); Protein translocation > endoplasmic reticulum > co-translational insertion system > SRP (signal recognition particle) complex > component SRP68 (2)

Protein translocation > endoplasmic reticulum > co-translational insertion system > SRP (signal recognition particle) complex > component SRP19 (1):
Zosma05g25650

Protein translocation > endoplasmic reticulum > co-translational insertion system > SRP (signal recognition particle) complex > component SRP72 (1):
- Zosma01g34520

Protein translocation > endoplasmic reticulum > co-translational insertion system > SRP (signal recognition particle) complex > component SRP9 (1):
- Zosma06g23920

Protein translocation > endoplasmic reticulum > co-translational insertion system > SRP (signal recognition particle) complex > component SRP14 (1):
Zosma05g09160

Protein translocation > endoplasmic reticulum > co-translational insertion system > SRP (signal recognition particle) complex > component SRP54 (1):
- Zosma01g12670

Protein translocation > endoplasmic reticulum > co-translational insertion system > SRP (signal recognition particle) complex > component SRP68 (2):
Zosma06g25400, Zosma06g25420
